Threonine and Lysine Metabolism in Legionella pneumophila subsp pneumophila str Philadelphia 1
Subsystem of EMBL GEMs Legionella pneumophila subsp pneumophila str Philadelphia 1, a genome-scale metabolic model of Legionella pneumophila subsp pneumophila str Philadelphia 1. It holds 10 reactions and 12 genes.
The model file names no subsystems; reactions are grouped by the subsystem or pathway that their identifiers have in BiGG, VMH, KEGG or MetaCyc, so a group may be only a fragment of its pathway.

1. Aspartate-semialdehyde dehydrogenase, EC 1.2.1.11
   L-Aspartate 4-semialdehyde + NADP+ + Phosphate <-> 4-Phospho-L-aspartate + H+ + NADPH  (cytosol)
   Genes: YP_096311.1

2. Aspartate kinase, EC 2.7.2.4
   L-Aspartate + ATP <-> 4-Phospho-L-aspartate + ADP  (cytosol)
   Genes: YP_095837.1

3. L-allo-threonine dehydrogenase, EC 1.1.1.381
   L-Allo-threonine + NADP+ <-> L-2-Amino-3-oxobutanoate + H+ + NADPH  (cytosol)
   Genes: YP_094340.1 or YP_095456.1

4. Dihydrodipicolinate synthase
   L-Aspartate 4-semialdehyde + Pyruvate -> 2,3-Dihydrodipicolinate + H+ + 2 H2O  (cytosol)
   Genes: YP_096323.1

5. Dihydrodipicolinate reductase (NADPH), EC 1.3.1.26
   2,3-Dihydrodipicolinate + H+ + NADPH -> NADP+ + 2,3,4,5-Tetrahydrodipicolinate  (cytosol)
   Genes: YP_094185.1

6. Tetrahydrodipicolinate succinylase, EC 2.3.1.117
   H2O + Succinyl-CoA + 2,3,4,5-Tetrahydrodipicolinate -> CoA + N-Succinyl-2-L-amino-6-oxoheptanedioate  (cytosol)
   Genes: YP_094922.1

7. Succinyldiaminopimelate transaminase, EC 2.6.1.17
   2-Oxoglutarate + N-Succinyl-LL-2,6-diaminoheptanedioate <-> L-Glutamate + N-Succinyl-2-L-amino-6-oxoheptanedioate  (cytosol)

8. Succinyl-diaminopimelate desuccinylase, EC 3.5.1.18
   H2O + N-Succinyl-LL-2,6-diaminoheptanedioate -> LL-2,6-Diaminoheptanedioate + Succinate  (cytosol)
   Genes: YP_094241.1 or YP_094844.1 or YP_094921.1

9. Diaminopimelate epimerase, EC 5.1.1.7
   LL-2,6-Diaminoheptanedioate <-> Meso-2,6-Diaminoheptanedioate  (cytosol)
   Genes: YP_094410.1

10. Threonine synthase, EC 4.2.3.1
   H2O + O-Phospho-L-homoserine -> Phosphate + L-Threonine  (cytosol)
   Genes: YP_095670.2